EMBL GEMs Alkalitalea saponilacus SC BZ SP2: Transport, extracellular
Organism: Alkalitalea saponilacus SC BZ SP2
33 reactions and 26 genes.
The model file names no subsystems; reactions are grouped by the subsystem or pathway that their identifiers have in BiGG, VMH, KEGG or MetaCyc, so a group may be only a fragment of its pathway.

- Acetaldehyde [extracellular space] <=> Acetaldehyde [cytosol]. Acetaldehyde reversible transport, spontaneous (no gene).
- L-Alanine [extracellular space] + H+ [extracellular space] <=> L-Alanine [cytosol] + H+ [cytosol]. L alanine reversible transport via proton symport, encoded by WP_079558113.1.
- L-Alanine [extracellular space] + Sodium [extracellular space] => L-Alanine [cytosol] + Sodium [cytosol]. Alanine-Sodium symporter, encoded by WP_079558113.1.
- D Arabinose [extracellular space] <=> D Arabinose [cytosol]. D arabinose reversible transport, no gene assigned.
- L-Arginine [extracellular space] + H+ [extracellular space] => L-Arginine [cytosol] + H+ [cytosol]. L arganine reversible transport via proton symport, encoded by WP_079557822.1.
- Benzoate [extracellular space] <=> Benzoate [cytosol]. Benzoate transport (diffusion), spontaneous (no gene).
- Choline [extracellular space] + H+ [extracellular space] <=> Choline [cytosol] + H+ [cytosol]. Choline transport via proton symport, encoded by WP_079556627.1.
- CO2 [extracellular space] <=> CO2 [cytosol]. CO2 transporter via diffusion, spontaneous (no gene).
- Deoxyadenosine [extracellular space] + H+ [extracellular space] => Deoxyadenosine [cytosol] + H+ [cytosol]. Deoxyadenosine transport in via proton symport, encoded by WP_088328586.1.
- Deoxycytidine [extracellular space] + H+ [extracellular space] => Deoxycytidine [cytosol] + H+ [cytosol]. Deoxycytidine transport in via proton symport, encoded by WP_088328586.1.
- Deoxyuridine [extracellular space] + H+ [extracellular space] => Deoxyuridine [cytosol] + H+ [cytosol]. Deoxyuridine transport in via proton symport, encoded by WP_088328586.1.
- Ethanolamine [extracellular space] <=> Ethanolamine [cytosol]. Ethanolamine transport via diffusion  extracellular, no gene assigned.
- L-Fucose [extracellular space] + H+ [extracellular space] <=> L-Fucose [cytosol] + H+ [cytosol]. L-fucose transport via proton symport, encoded by WP_079555958.1.
- D-Glucose [extracellular space] + H+ [extracellular space] => D-Glucose [cytosol] + H+ [cytosol]. D-glucose transport in via proton symport, encoded by WP_079556628.1.
- Glycolate [extracellular space] + H+ [extracellular space] <=> Glycolate [cytosol] + H+ [cytosol]. Glycolate transport via proton symport, reversible, no gene assigned.
- Glycine [extracellular space] + H+ [extracellular space] <=> Glycine [cytosol] + H+ [cytosol]. Glycine reversible transport via proton symport, encoded by WP_079558113.1.
- H2O [extracellular space] <=> H2O [cytosol]. H2O transport via diffusion, spontaneous (no gene).
- Hydrogen sulfide [extracellular space] <=> Hydrogen sulfide [cytosol]. H2St, spontaneous (no gene).
- H+ [extracellular space] + L-Idonate [extracellular space] <=> H+ [cytosol] + L-Idonate [cytosol]. L-idonate transport via proton symport, reversible (EC 3.6.3), encoded by WP_079556078.1.
- H+ [extracellular space] + Potassium [extracellular space] => H+ [cytosol] + Potassium [cytosol]. Potassium reversible transport  via proton symport, encoded by WP_079556558.1 or WP_079557615.1 or WP_079558130.1 or (WP_079557614.1 and WP_079557615.1).
- H+ [extracellular space] + Lactose [extracellular space] <=> H+ [cytosol] + Lactose [cytosol]. Lactose transport via proton symport, no gene assigned.
- Sodium [cytosol] + H+ [extracellular space] => H+ [cytosol] + Sodium [extracellular space]. Sodium proton antiporter  HNA is 11, encoded by WP_079556018.1 or WP_079558228.1 or WP_079559068.1 or WP_079559069.1 or WP_079559070.1 or WP_079559071.1 or WP_079559072.1 or WP_079559073.1.
- Ammonium [extracellular space] <=> Ammonium [cytosol]. Ammonia reversible transport, encoded by WP_079556794.1 (can also be spontaneous).
- NMN [extracellular space] => NMN [cytosol]. NMN permease, encoded by WP_079557895.1.
- O2 [extracellular space] <=> O2 [cytosol]. O2 transport  diffusion, spontaneous (no gene).
- H+ [extracellular space] + Phosphate [extracellular space] <=> H+ [cytosol] + Phosphate [cytosol]. Phosphate reversible transport via symport, encoded by WP_079558730.1.
- H+ [extracellular space] + L-Proline [extracellular space] <=> H+ [cytosol] + L-Proline [cytosol]. L proline reversible transport via proton symport, encoded by WP_079557381.1 or WP_079557822.1.
- Sodium [extracellular space] + L-Proline [extracellular space] => Sodium [cytosol] + L-Proline [cytosol]. Na+/Proline-L symporter, encoded by WP_079557381.1 or WP_079558910.1.
- Ornithine [cytosol] + Putrescine [extracellular space] <=> Putrescine [cytosol] + Ornithine [extracellular space]. Putrescine/ornithine antiporter, encoded by WP_079556306.1.
- Pyridoxine [extracellular space] <=> Pyridoxine [cytosol]. Pyridoxine transport via diffusion, no gene assigned.
- Spermidine [cytosol] + H+ [extracellular space] => H+ [cytosol] + Spermidine [extracellular space]. Spermidine transport out via proton antiport, encoded by WP_079556120.1.
- H+ [extracellular space] + Uridine [extracellular space] => H+ [cytosol] + Uridine [cytosol]. Uridine transport in via proton symport, encoded by WP_088328586.1.
- H+ [extracellular space] + Xanthosine [extracellular space] <=> H+ [cytosol] + Xanthosine [cytosol]. Xanthosine transport in via proton symport, no gene assigned.

Genes: WP_079558113.1, WP_079557822.1, WP_079556627.1, WP_088328586.1, WP_079555958.1, WP_079556628.1, WP_079556078.1, WP_079556558.1, WP_079557615.1, WP_079558130.1, WP_079557614.1, WP_079556018.1, WP_079558228.1, WP_079559068.1, WP_079559069.1, WP_079559070.1, WP_079559071.1, WP_079559072.1, WP_079559073.1, WP_079556794.1, WP_079557895.1, WP_079558730.1, WP_079557381.1, WP_079558910.1, WP_079556306.1, WP_079556120.1